GDP-L-fucose biosynthesis via de novo pathway in Longibacter salinarum

Class: Nucleotide-sugar biosynthesis. Proteins placed by automatic annotation (unreviewed entries).

Sub-pathway: GDP-L-fucose from GDP-alpha-D-mannose
Step 2 of 2: GDP-L-fucose synthase (EC 1.1.1.271). Genes: fcl (CRI94_05690, A0A2A8D0R2)
  GDP-beta-L-fucose + NADP(+) = GDP-4-dehydro-alpha-D-rhamnose + NADPH + H(+) [RHEA:18885]
